Target: Hs3st3a1
Organism: Mus musculus (translated from human by orthology)
Evidence: text mining, prediction, high-throughput screens or automatic expansion of pathway diagrams; not curated as such by hand
Identifier: Q8BKN6
Protein name: Heparan sulfate glucosamine 3-O-sulfotransferase 3A1

Text-mined or predicted regulation:
- Transcription factors without a cited paper, each regulates transcription of Hs3st3a1: Cebpa, Ctcf, E2f4, Egr1, Esr1, Ets1, Fos, Foxa1, Foxp1, Gata3, Hnf4a, Prdm14, Runx1, Sox2, Stat1, Tal1, Tfap2c [PAZAR, DoRothEA confidence D]